Aminoacyl-tRNA synthetases in Candidatus Methanoperedenaceae archaeon GB37

Genome GCA_905171695.1 (Euryarchaeota); 21 of 26 orthologous groups present.

- AlaS, Alanyl-tRNA synthetase (COG0013; EC 6.1.1.7): AIOGIFDO_01037 (CAD7771464.1, 924 aa)
  tRNA(Ala) + L-alanine + ATP = L-alanyl-tRNA(Ala) + AMP + diphosphate
- AsnS, Aspartyl/asparaginyl-tRNA synthetase (COG0017; EC 6.1.1.22): AIOGIFDO_01020 (CAD7771378.1, 439 aa)
  tRNA(Asn) + L-asparagine + ATP = L-asparaginyl-tRNA(Asn) + AMP + diphosphate + H(+)
- ArgS, Arginyl-tRNA synthetase (COG0018; EC 6.1.1.19): AIOGIFDO_01185 (CAD7772154.1, 568 aa)
  tRNA(Arg) + L-arginine + ATP = L-arginyl-tRNA(Arg) + AMP + diphosphate
- GatA, Asp-tRNAAsn/Glu-tRNAGln amidotransferase A subunit or related amidase (COG0154; EC 6.3.5.7): AIOGIFDO_01610 (CAD7774559.1, 472 aa)
  L-glutamyl-tRNA(Gln) + L-glutamine + ATP + H2O = L-glutaminyl-tRNA(Gln) + L-glutamate + ADP + phosphate + H(+)
- GatB, Asp-tRNAAsn/Glu-tRNAGln amidotransferase B subunit (COG0064): AIOGIFDO_01609 (CAD7774554.1, 478 aa)
- GatC, Asp-tRNAAsn/Glu-tRNAGln amidotransferase C subunit (COG0721): AIOGIFDO_01611 (CAD7774564.1, 92 aa)
- GRS1, Glycyl-tRNA synthetase (COG0423; EC 6.1.1.14): AIOGIFDO_02027 (CAD7776837.1, 588 aa)
  tRNA(Gly) + glycine + ATP = glycyl-tRNA(Gly) + AMP + diphosphate
- HisS, Histidyl-tRNA synthetase (COG0124; EC 6.1.1.21): AIOGIFDO_00618 (CAD7769465.1, 411 aa)
  tRNA(His) + L-histidine + ATP = L-histidyl-tRNA(His) + AMP + diphosphate + H(+)
- IleS, Isoleucyl-tRNA synthetase (COG0060; EC 6.1.1.5): AIOGIFDO_01463 (CAD7773754.1, 1054 aa)
  tRNA(Ile) + L-isoleucine + ATP = L-isoleucyl-tRNA(Ile) + AMP + diphosphate
- LeuS, Leucyl-tRNA synthetase (COG0495; EC 6.1.1.4): AIOGIFDO_00933 (CAD7770943.1, 973 aa)
  tRNA(Leu) + L-leucine + ATP = L-leucyl-tRNA(Leu) + AMP + diphosphate
- LysS, Lysyl-tRNA synthetase (class I) (COG1384; EC 6.1.1.6): AIOGIFDO_01938 (CAD7776395.1, 500 aa)
  tRNA(Lys) + L-lysine + ATP = L-lysyl-tRNA(Lys) + AMP + diphosphate
- MetG, Methionyl-tRNA synthetase (COG0143; EC 6.1.1.10): AIOGIFDO_01818 (CAD7775653.1, 680 aa)
  tRNA(Met) + L-methionine + ATP = L-methionyl-tRNA(Met) + AMP + diphosphate
- PheS, Phenylalanyl-tRNA synthetase alpha subunit (COG0016; EC 6.1.1.20): AIOGIFDO_00726 (CAD7769988.1, 496 aa)
  tRNA(Phe) + L-phenylalanine + ATP = L-phenylalanyl-tRNA(Phe) + AMP + diphosphate + H(+)
- PheT, Phenylalanyl-tRNA synthetase beta subunit (COG0072; EC 6.1.1.20): AIOGIFDO_01751 (CAD7775273.1, 538 aa)
  tRNA(Phe) + L-phenylalanine + ATP = L-phenylalanyl-tRNA(Phe) + AMP + diphosphate + H(+)
- ProS, Prolyl-tRNA synthetase (COG0442; EC 6.1.1.15): AIOGIFDO_00444 (CAD7768845.1, 478 aa)
  tRNA(Pro) + L-proline + ATP = L-prolyl-tRNA(Pro) + AMP + diphosphate
- SerS, Seryl-tRNA synthetase (COG0172; EC 6.1.1.11): AIOGIFDO_01995 (CAD7776677.1, 497 aa)
  (1) tRNA(Ser) + L-serine + ATP = L-seryl-tRNA(Ser) + AMP + diphosphate + H(+). (2) tRNA(Sec) + L-serine + ATP = L-seryl-tRNA(Sec) + AMP + diphosphate + H(+)
- SepRS, O-phosphoseryl-tRNA(Cys) synthetase (COG2024; EC 6.1.1.27): AIOGIFDO_00753 (CAD7770090.1, 536 aa)
  tRNA(Cys) + O-phospho-L-serine + ATP = O-phospho-L-seryl-tRNA(Cys) + AMP + diphosphate
- TrpS, Tryptophanyl-tRNA synthetase (COG0180; EC 6.1.1.2): AIOGIFDO_00483 (CAD7769015.1, 437 aa)
  tRNA(Trp) + L-tryptophan + ATP = L-tryptophyl-tRNA(Trp) + AMP + diphosphate + H(+)
- TyrS, Tyrosyl-tRNA synthetase (COG0162; EC 6.1.1.1): AIOGIFDO_01504 (CAD7774029.1, 320 aa)
  tRNA(Tyr) + L-tyrosine + ATP = L-tyrosyl-tRNA(Tyr) + AMP + diphosphate + H(+)
- ThrS, Threonyl-tRNA synthetase (COG0441; EC 6.1.1.3): AIOGIFDO_00213 (CAD7768325.1, 624 aa)
  tRNA(Thr) + L-threonine + ATP = L-threonyl-tRNA(Thr) + AMP + diphosphate + H(+)
- ValS, Valyl-tRNA synthetase (COG0525; EC 6.1.1.9): AIOGIFDO_01190 (CAD7772182.1, 868 aa)
  tRNA(Val) + L-valine + ATP = L-valyl-tRNA(Val) + AMP + diphosphate
Not found in this genome: AspS (COG0173), CysS (COG0215), GlyS (COG0751), GlyQ (COG0752), LysU (COG1190)
